Organism: Mycobacterium gordonae. Proteins placed by automatic annotation (unreviewed entries).

Sub-pathway: FMN from riboflavin (ATP route)
Step 1 of 1: riboflavin kinase (EC 2.7.1.26); FAD synthase (EC 2.7.7.2). Genes: AWC08_10170 (A0A1A6BPA5)
  riboflavin + ATP = FMN + ADP + H(+) [RHEA:14357]
  FMN + ATP + H(+) = FAD + diphosphate [RHEA:17237]

Pathway: FMN biosynthesis (cofactor biosynthesis) in Mycobacterium gordonae.
